L-leucine biosynthesis in Lachnellula subtilissima

Class: Amino-acid biosynthesis. Proteins placed by automatic annotation (unreviewed entries).

Sub-pathway: L-leucine from 3-methyl-2-oxobutanoate
Step 2 of 4: 3-isopropylmalate dehydratase (EC 4.2.1.33). Genes: LEUA (LSUB1_G007802, A0A8H8RE50)
  (2R,3S)-3-isopropylmalate = (2S)-2-isopropylmalate [RHEA:32287]
Step 3 of 4: 3-isopropylmalate dehydrogenase (EC 1.1.1.85). Genes: LEU2 (LSUB1_G002919, A0A8H8RYY3), LEU1 (LSUB1_G002505, A0A8H8UGT4)
  (2R,3S)-3-isopropylmalate + NAD(+) = 4-methyl-2-oxopentanoate + CO2 + NADH [RHEA:32271]
